cardiolipin metabolic pathway
Chlorocebus sabaeus, Rat Genome Database Pathway Ontology annotations

Those metabolic reactions involved in the synthesis, utilization and/or degradation of cardiolipin. The molecule is derived from phosphatidylglycerol as an immature cardiolipin, and further remodeled by phospholipases. Cardiolipin is important for a range of mitochondrial functions.

Identifier: PW:0001344
Parent terms: is a phosphatidylglycerol metabolic pathway
Child terms with annotated genes: cardiolipin biosynthetic pathway (4)
Evidence codes: ISO sequence orthology

Genes annotated directly (4):
- CYCS (cytochrome c, somatic): ISO PMID:24769127
- LOC103246095 (creatine kinase U-type, mitochondrial): ISO PMID:24769127
- NME4 (NME/NM23 nucleoside diphosphate kinase 4): ISO PMID:24769127
- TAFAZZIN (tafazzin, phospholipid-lysophospholipid transacylase): ISO PMID:24769127

Further genes annotated to more specific terms (4):
CRLS1, PGS1, PTPMT1, TAMM41
